One subsystem of EMBL GEMs Halomonas utahensis P halo, a genome-scale metabolic model of Halomonas utahensis P halo: 3 reactions and 4 genes.
The model file names no subsystems; reactions are grouped by the subsystem or pathway that their identifiers have in BiGG, VMH, KEGG or MetaCyc, so a group may be only a fragment of its pathway.

1. Pyruvate carboxylase, EC 6.4.1.1
   ATP + Bicarbonate + Pyruvate -> ADP + H+ + Oxaloacetate + Phosphate  (cytosol)
   Genes: WP_077530573.1

2. Pyruvate dehydrogenase (dihydrolipoamide dehydrogenase) reversible, EC 1.8.1.4
   NAD+ + Dihydrolipoamide -> H+ + NADH + Lipoamide  (cytosol)
   Genes: WP_077529858.1 or WP_077531212.1

3. Oxoglutarate dehydrogenase (lipoamide), EC 1.2.4.2
   2-Oxoglutarate + H+ + Lipoamide <-> CO2 + S Succinyldihydrolipoamide  (cytosol)
   Genes: WP_077531210.1

Genes: WP_077531210.1, WP_077530573.1, WP_077529858.1, WP_077531212.1

Subsystem: TCA cycle